Lipoprotein biosynthesis (signal peptide cleavage) in Micromonospora humi

Class: Protein modification. Proteins placed by automatic annotation (unreviewed entries).

Other members. Genes: lspA (GA0070213_103372, A0A1C5HNS7)
